Organism: Tubulinosema ratisbonensis. Proteins placed by automatic annotation (unreviewed entries).

Other members. Genes: TUBRATIS_14200 (A0A437ALS3)

Pathway: protein neddylation (protein modification) in Tubulinosema ratisbonensis.
